Peptidoglycan recycling in Morganella psychrotolerans

Class: Cell wall biogenesis. Proteins placed by automatic annotation (unreviewed entries).

Member: anhydro-N-acetylmuramic acid kinase (EC 2.7.1.170). Genes: anmK (AYY18_00500, A0A1B8HU75)
  1,6-anhydro-N-acetyl-beta-muramate + ATP + H2O = N-acetyl-D-muramate 6-phosphate + ADP + H(+) [RHEA:24952]
Member: N-acetylmuramic acid 6-phosphate etherase (EC 4.2.1.126). Genes: murQ (AYY18_10360, A0A1B8H1Z5)
  N-acetyl-D-muramate 6-phosphate + H2O = N-acetyl-D-glucosamine 6-phosphate + (R)-lactate [RHEA:26410]
Member: UDP-N-acetylmuramate L-alanyl-gamma-D-glutamyl-meso-2,6-diaminoheptanedioate ligase (EC 6.3.2.45). Genes: mpl (AYY18_12945, A0A1B8GZM9)
  UDP-N-acetyl-alpha-D-muramate + L-alanyl-gamma-D-glutamyl-meso-2,6-diaminopimelate + ATP = UDP-N-acetyl-alpha-D-muramoyl-L-alanyl-gamma-D-glutamyl-meso-2,6-diaminopimelate + ADP + phosphate + H(+) [RHEA:29563]
Other members. Genes: nagZ (AYY18_05435, A0A1B8HF24)
